Organism: Aliiglaciecola lipolytica E3. Proteins placed by automatic annotation (unreviewed entries).

Member: 6-carboxytetrahydropterin synthase (EC 4.1.2.50). Genes: GLIP_1591 (K6YSE8)
  7,8-dihydroneopterin 3'-triphosphate + H2O = 6-carboxy-5,6,7,8-tetrahydropterin + triphosphate + acetaldehyde + 2 H(+) [RHEA:27966]
Member: 7-carboxy-7-deazaguanine synthase (EC 4.3.99.3). Genes: queE (GLIP_1310, K6XQI6)
  6-carboxy-5,6,7,8-tetrahydropterin + H(+) = 7-carboxy-7-carbaguanine + NH4(+) [RHEA:27974]
Member: 7-cyano-7-deazaguanine synthase (EC 6.3.4.20). Genes: queC1 (GLIP_1309, K6YRK0)
  7-carboxy-7-carbaguanine + NH4(+) + 2 ATP = 7-cyano-7-carbaguanine + 2 AMP + 2 diphosphate + 2 H(+) [RHEA:27982]

Pathway: 7-cyano-7-deazaguanine biosynthesis (purine metabolism) in Aliiglaciecola lipolytica E3.
